Protein translocation > chloroplast > inner envelope TIC translocation system > TIC-20 complex
Ceratophyllum demersum, MapMan bin assignment (PLAZA 5.0)

Identifier: 23.1.3.1
Parent bin: Protein translocation > chloroplast > inner envelope TIC translocation system
Child terms with annotated genes: Protein translocation > chloroplast > inner envelope TIC translocation system > TIC-20 complex > component Tic20-I/IV (2); Protein translocation > chloroplast > inner envelope TIC translocation system > TIC-20 complex > component Tic100 (1); Protein translocation > chloroplast > inner envelope TIC translocation system > TIC-20 complex > component Tic56 (1)

Protein translocation > chloroplast > inner envelope TIC translocation system > TIC-20 complex > component Tic20-I/IV (2):
- CDE04G0683
- CDE07G1175

Protein translocation > chloroplast > inner envelope TIC translocation system > TIC-20 complex > component Tic100 (1):
- CDE02G4201

Protein translocation > chloroplast > inner envelope TIC translocation system > TIC-20 complex > component Tic56 (1):
CDE04G2527
